L-proline biosynthesis I

Organism: Nelumbo nucifera
Source: SacredlotusCyc enzyme list, placed on PMN pathways by enzyme name (computationally predicted pathway/genome database)

Reaction steps:
1. L-glutamate + ATP => γ-L-glutamyl 5-phosphate + ADP (EC 2.7.2.11; GLUTKIN-RXN)
   enzyme: glutamate 5-kinase, encoded by LOC104601951
2. γ-L-glutamyl 5-phosphate + NADPH + H+ => L-glutamate 5-semialdehyde + phosphate + NADP+ (EC 1.2.1.41; GLUTSEMIALDEHYDROG-RXN)
   enzyme: glutamate-5-semialdehyde dehydrogenase, encoded by LOC104601951
3. L-glutamate 5-semialdehyde <=> H+ + H2O + (S)-1-pyrroline-5-carboxylate (SPONTPRO-RXN; spontaneous)
4. (S)-1-pyrroline-5-carboxylate + NAD(P)H + 2 H+ => L-proline + NAD(P)+ (EC 1.5.1.2; PYRROLINECARBREDUCT-RXN)
   enzyme: pyrroline-5-carboxylate reductase, encoded by LOC104608871

Genes (2): LOC104601951, LOC104608871

Identifier: PROSYN-PWY
Pathway class: L-proline Biosynthesis
Linked pathways: L-glutamate -> L-glutamate Biosynthesis
Evidence in the reference record: experimental
